# Valine, leucine and isoleucine degradation - Emiliania huxleyi
KEGG pathway ehx00280
Organism: Emiliania huxleyi (Eukaryotes > Protists > other Eukaryota > Haptophyta)
Genes are placed on KEGG's reference pathway by orthology. The organism may not use every step.
Class: Metabolism > Amino acid metabolism

## Leucine degradation, leucine => acetoacetate + acetyl-CoA (module M00036, partly present)
Step 1: L-Leucine <=> 4-Methyl-2-oxopentanoate. L-Leucine + 2-Oxoglutarate <=> 4-Methyl-2-oxopentanoate + L-Glutamate (R01090, EC 2.6.1.42). Catalysed by branched-chain amino acid aminotransferase: EMIHUDRAFT_364663, EMIHUDRAFT_429767, EMIHUDRAFT_53381, EMIHUDRAFT_68131, EMIHUDRAFT_72297.
Step 2: 4-Methyl-2-oxopentanoate + Enzyme N6-(lipoyl)lysine => [Dihydrolipoyllysine-residue (2-methylpropanoyl)transferase] S-(3-methylbutanoyl)dihydrolipoyllysine. 4-Methyl-2-oxopentanoate + Thiamin diphosphate <=> 3-Methyl-1-hydroxybutyl-ThPP + CO2 (R07601, EC 1.2.4.4). Catalysed by 2-oxoisovalerate dehydrogenase E1 component subunit alpha: EMIHUDRAFT_314272, EMIHUDRAFT_315176, EMIHUDRAFT_421173, EMIHUDRAFT_442181, EMIHUDRAFT_443540; 2-oxoisovalerate dehydrogenase E1 component subunit beta: EMIHUDRAFT_449867, EMIHUDRAFT_457636. Then: 3-Methyl-1-hydroxybutyl-ThPP + Enzyme N6-(lipoyl)lysine <=> [Dihydrolipoyllysine-residue (2-methylpropanoyl)transferase] S-(3-methylbutanoyl)dihydrolipoyllysine + Thiamin diphosphate (R07602, EC 1.2.4.4). Catalysed by 2-oxoisovalerate dehydrogenase E1 component subunit alpha: EMIHUDRAFT_314272, EMIHUDRAFT_315176, EMIHUDRAFT_421173, EMIHUDRAFT_442181, EMIHUDRAFT_443540; 2-oxoisovalerate dehydrogenase E1 component subunit beta: EMIHUDRAFT_449867, EMIHUDRAFT_457636.
Step 3: [Dihydrolipoyllysine-residue (2-methylpropanoyl)transferase] S-(3-methylbutanoyl)dihydrolipoyllysine => 3-Methylbutanoyl-CoA + Enzyme N6-(dihydrolipoyl)lysine. 3-Methylbutanoyl-CoA + Enzyme N6-(dihydrolipoyl)lysine <=> CoA + [Dihydrolipoyllysine-residue (2-methylpropanoyl)transferase] S-(3-methylbutanoyl)dihydrolipoyllysine (R04097, EC 2.3.1.168). Catalysed by 2-oxoisovalerate dehydrogenase E2 component (dihydrolipoyl transacylase): EMIHUDRAFT_426762.
Step 4: Enzyme N6-(dihydrolipoyl)lysine => Enzyme N6-(lipoyl)lysine. Enzyme N6-(dihydrolipoyl)lysine + NAD+ <=> Enzyme N6-(lipoyl)lysine + NADH + H+ (R07618, EC 1.8.1.4). Catalysed by dihydrolipoyl dehydrogenase: DLD2 (EMIHUDRAFT_420435), DLD1 (EMIHUDRAFT_442074), EMIHUDRAFT_452415, EMIHUDRAFT_456579.
Step 5: From the product of step 3: 3-Methylbutanoyl-CoA => 3-Methylcrotonyl-CoA. 3-Methylbutanoyl-CoA + FAD <=> 3-Methylcrotonyl-CoA + FADH2 (R04095, EC 1.3.8.4). Catalysed by isovaleryl-CoA dehydrogenase: EMIHUDRAFT_435778.
Step 6: 3-Methylcrotonyl-CoA => 3-Methylglutaconyl-CoA. ATP + 3-Methylcrotonyl-CoA + HCO3- <=> ADP + Orthophosphate + 3-Methylglutaconyl-CoA (R04138, EC 6.4.1.4). Catalysed by 3-methylcrotonyl-CoA carboxylase beta subunit: EMIHUDRAFT_450910, EMIHUDRAFT_455777.
Step 7: 3-Methylglutaconyl-CoA <=> (S)-3-Hydroxy-3-methylglutaryl-CoA. Reaction R02085. No gene is listed for this step.
Step 8: (S)-3-Hydroxy-3-methylglutaryl-CoA => Acetoacetate. (S)-3-Hydroxy-3-methylglutaryl-CoA <=> Acetyl-CoA + Acetoacetate (R01360, EC 4.1.3.4). Catalysed by hydroxymethylglutaryl-CoA lyase: EMIHUDRAFT_416107.

## Further reactions
* Propanoyl-CoA => (S)-Methylmalonyl-CoA. ATP + Propanoyl-CoA + HCO3- <=> ADP + Orthophosphate + (S)-Methylmalonyl-CoA (R01859, EC 6.4.1.3). Catalysed by propionyl-CoA carboxylase beta subunit: EMIHUDRAFT_428897, ACC-3 (EMIHUDRAFT_464851).
* (R)-Methylmalonyl-CoA <=> Succinyl-CoA (R00833, EC 5.4.99.2). Catalysed by methylmalonyl-CoA mutase: EMIHUDRAFT_120906, EMIHUDRAFT_417351, EMIHUDRAFT_445439.
* 3-Methyl-2-oxobutanoic acid + Thiamin diphosphate => 2-Methyl-1-hydroxypropyl-ThPP. 3-Methyl-2-oxobutanoic acid + Thiamin diphosphate <=> 2-Methyl-1-hydroxypropyl-ThPP + CO2 (R07599, EC 1.2.4.4). Catalysed by 2-oxoisovalerate dehydrogenase E1 component subunit alpha: EMIHUDRAFT_314272, EMIHUDRAFT_315176, EMIHUDRAFT_421173, EMIHUDRAFT_442181, EMIHUDRAFT_443540; 2-oxoisovalerate dehydrogenase E1 component subunit beta: EMIHUDRAFT_449867, EMIHUDRAFT_457636.
* 2-Methyl-1-hydroxypropyl-ThPP + Enzyme N6-(lipoyl)lysine <=> [Dihydrolipoyllysine-residue (2-methylpropanoyl)transferase] S-(2-methylpropanoyl)dihydrolipoyllysine + Thiamin diphosphate (R07600, EC 1.2.4.4). Catalysed by 2-oxoisovalerate dehydrogenase E1 component subunit alpha: EMIHUDRAFT_314272, EMIHUDRAFT_315176, EMIHUDRAFT_421173, EMIHUDRAFT_442181, EMIHUDRAFT_443540; 2-oxoisovalerate dehydrogenase E1 component subunit beta: EMIHUDRAFT_449867, EMIHUDRAFT_457636.
* (S)-3-Methyl-2-oxopentanoic acid + Thiamin diphosphate => 2-Methyl-1-hydroxybutyl-ThPP. (S)-3-Methyl-2-oxopentanoic acid + Thiamin diphosphate <=> 2-Methyl-1-hydroxybutyl-ThPP + CO2 (R07603, EC 1.2.4.4). Catalysed by 2-oxoisovalerate dehydrogenase E1 component subunit alpha: EMIHUDRAFT_314272, EMIHUDRAFT_315176, EMIHUDRAFT_421173, EMIHUDRAFT_442181, EMIHUDRAFT_443540; 2-oxoisovalerate dehydrogenase E1 component subunit beta: EMIHUDRAFT_449867, EMIHUDRAFT_457636.
* Enzyme N6-(lipoyl)lysine + 2-Methyl-1-hydroxybutyl-ThPP => [Dihydrolipoyllysine-residue (2-methylpropanoyl)transferase] S-(2-methylbutanoyl)dihydrolipoyllysine + Thiamin diphosphate. 2-Methyl-1-hydroxybutyl-ThPP + Enzyme N6-(lipoyl)lysine <=> [Dihydrolipoyllysine-residue (2-methylpropanoyl)transferase] S-(2-methylbutanoyl)dihydrolipoyllysine + Thiamin diphosphate (R07604, EC 1.2.4.4). Catalysed by 2-oxoisovalerate dehydrogenase E1 component subunit alpha: EMIHUDRAFT_314272, EMIHUDRAFT_315176, EMIHUDRAFT_421173, EMIHUDRAFT_442181, EMIHUDRAFT_443540; 2-oxoisovalerate dehydrogenase E1 component subunit beta: EMIHUDRAFT_449867, EMIHUDRAFT_457636.
* [Dihydrolipoyllysine-residue (2-methylpropanoyl)transferase] S-(2-methylbutanoyl)dihydrolipoyllysine => (S)-2-Methylbutanoyl-CoA + Enzyme N6-(dihydrolipoyl)lysine. (S)-2-Methylbutanoyl-CoA + Enzyme N6-(dihydrolipoyl)lysine <=> CoA + [Dihydrolipoyllysine-residue (2-methylpropanoyl)transferase] S-(2-methylbutanoyl)dihydrolipoyllysine (R03174, EC 2.3.1.168). Catalysed by 2-oxoisovalerate dehydrogenase E2 component (dihydrolipoyl transacylase): EMIHUDRAFT_426762.
* (S)-2-Methylbutanoyl-CoA => 2-Methylbut-2-enoyl-CoA. (S)-2-Methylbutanoyl-CoA + Acceptor <=> 2-Methylbut-2-enoyl-CoA + Reduced acceptor (R03172, EC 1.3.8.1, 1.3.8.5). Catalysed by butyryl-CoA dehydrogenase: EMIHUDRAFT_437926; short-chain 2-methylacyl-CoA dehydrogenase: EMIHUDRAFT_464665.
* 2-Methylbut-2-enoyl-CoA => (2S,3S)-3-Hydroxy-2-methylbutanoyl-CoA. (2S,3S)-3-Hydroxy-2-methylbutanoyl-CoA <=> 2-Methylbut-2-enoyl-CoA + H2O (R04204, EC 4.2.1.17). Catalysed by enoyl-CoA hydratase / long-chain 3-hydroxyacyl-CoA dehydrogenase: EMIHUDRAFT_239062, EMIHUDRAFT_436024, EMIHUDRAFT_442209.
* 2-Methylacetoacetyl-CoA => Propanoyl-CoA + Acetyl-CoA. Propanoyl-CoA + Acetyl-CoA <=> CoA + 2-Methylacetoacetyl-CoA (R00927, EC 2.3.1.16). Catalysed by acetyl-CoA acyltransferase: EMIHUDRAFT_434807, ACAT1 (EMIHUDRAFT_445047).
* Acetyl-CoA <=> Acetoacetyl-CoA. 2 Acetyl-CoA <=> CoA + Acetoacetyl-CoA (R00238, EC 2.3.1.16, 2.3.1.9). Catalysed by acetyl-CoA C-acetyltransferase: EMIHUDRAFT_429040; acetyl-CoA acyltransferase: EMIHUDRAFT_434807, ACAT1.
* Acetyl-CoA + Acetoacetyl-CoA => (S)-3-Hydroxy-3-methylglutaryl-CoA. (S)-3-Hydroxy-3-methylglutaryl-CoA + CoA <=> Acetyl-CoA + H2O + Acetoacetyl-CoA (R01978, EC 2.3.3.10). Catalysed by hydroxymethylglutaryl-CoA synthase: HMGS2 (EMIHUDRAFT_415195), HMGS1 (EMIHUDRAFT_448559), EMIHUDRAFT_462898.
* [Dihydrolipoyllysine-residue (2-methylpropanoyl)transferase] S-(2-methylpropanoyl)dihydrolipoyllysine => 2-Methylpropanoyl-CoA + Enzyme N6-(dihydrolipoyl)lysine. 2-Methylpropanoyl-CoA + Enzyme N6-(dihydrolipoyl)lysine <=> CoA + [Dihydrolipoyllysine-residue (2-methylpropanoyl)transferase] S-(2-methylpropanoyl)dihydrolipoyllysine (R02662, EC 2.3.1.168). Catalysed by 2-oxoisovalerate dehydrogenase E2 component (dihydrolipoyl transacylase): EMIHUDRAFT_426762.
* 2-Methylpropanoyl-CoA => 2-Methylprop-2-enoyl-CoA. 2-Methylpropanoyl-CoA + Acceptor <=> 2-Methylprop-2-enoyl-CoA + Reduced acceptor (R02661, EC 1.3.8.1, 1.3.8.5). Catalysed by butyryl-CoA dehydrogenase: EMIHUDRAFT_437926; short-chain 2-methylacyl-CoA dehydrogenase: EMIHUDRAFT_464665.
* 2-Methylprop-2-enoyl-CoA => (S)-3-Hydroxyisobutyryl-CoA. 2-Methylprop-2-enoyl-CoA + H2O <=> (S)-3-Hydroxyisobutyryl-CoA (R04224, EC 4.2.1.17). Catalysed by enoyl-CoA hydratase / long-chain 3-hydroxyacyl-CoA dehydrogenase: EMIHUDRAFT_239062, EMIHUDRAFT_436024, EMIHUDRAFT_442209.
* (S)-3-Hydroxyisobutyryl-CoA => (S)-3-Hydroxyisobutyrate. (S)-3-Hydroxyisobutyryl-CoA + H2O <=> CoA + (S)-3-Hydroxyisobutyrate (R05064, EC 3.1.2.4). Catalysed by 3-hydroxyisobutyryl-CoA hydrolase: EMIHUDRAFT_219994, ECH14 (EMIHUDRAFT_426375), EMIHUDRAFT_455111.
* (S)-3-Hydroxyisobutyrate <=> (S)-Methylmalonate semialdehyde. (S)-3-Hydroxyisobutyrate + NAD+ <=> (S)-Methylmalonate semialdehyde + NADH + H+ (R05066, EC 1.1.1.31). Catalysed by 3-hydroxyisobutyrate dehydrogenase: EMIHUDRAFT_218761, EMIHUDRAFT_434867, EMIHUDRAFT_438754.
* (S)-Methylmalonate semialdehyde => Methylmalonate. (S)-Methylmalonate semialdehyde + NAD+ + H2O <=> Methylmalonate + NADH + H+ (R03869, EC 1.2.1.3). Catalysed by aldehyde dehydrogenase (NAD+): EMIHUDRAFT_441906, ALDH3 (EMIHUDRAFT_558114).
* 3-Methylcrotonyl-CoA <=> 3-Hydroxyisovaleryl-CoA. 3-Hydroxyisovaleryl-CoA <=> 3-Methylcrotonyl-CoA + H2O (R04137, EC 4.2.1.17). Catalysed by enoyl-CoA hydratase / long-chain 3-hydroxyacyl-CoA dehydrogenase: EMIHUDRAFT_239062, EMIHUDRAFT_436024, EMIHUDRAFT_442209.
* Acetoacetate <=> Acetoacetyl-CoA. Succinyl-CoA + Acetoacetate <=> Succinate + Acetoacetyl-CoA (R00410, EC 2.8.3.5). Catalysed by 3-oxoacid CoA-transferase: EMIHUDRAFT_71084.
* L-Valine <=> 3-Methyl-2-oxobutanoic acid. L-Valine + 2-Oxoglutarate <=> 3-Methyl-2-oxobutanoic acid + L-Glutamate (R01214, EC 2.6.1.42). Catalysed by branched-chain amino acid aminotransferase: EMIHUDRAFT_364663, EMIHUDRAFT_429767, EMIHUDRAFT_53381, EMIHUDRAFT_68131, EMIHUDRAFT_72297.
* L-Isoleucine <=> (S)-3-Methyl-2-oxopentanoic acid. L-Isoleucine + 2-Oxoglutarate <=> (S)-3-Methyl-2-oxopentanoic acid + L-Glutamate (R02199, EC 2.6.1.42). Catalysed by branched-chain amino acid aminotransferase: EMIHUDRAFT_364663, EMIHUDRAFT_429767, EMIHUDRAFT_53381, EMIHUDRAFT_68131, EMIHUDRAFT_72297.
* L-3-Aminoisobutanoate <=> (S)-Methylmalonate semialdehyde. L-3-Aminoisobutanoate + 2-Oxoglutarate <=> (S)-Methylmalonate semialdehyde + L-Glutamate (R04188, EC 2.6.1.22). Catalysed by 4-aminobutyrate aminotransferase / (S)-3-amino-2-methylpropionate transaminase: EMIHUDRAFT_448114.
